# RNA degradation - Mucilaginibacter mali
KEGG pathway mmab03018
Organism: Mucilaginibacter mali (Prokaryotes > Bacteria > Bacteroidota > Mucilaginibacter)
Derived from the reference map by orthology, which does not show that the pathway is active here.
Class: Genetic Information Processing > Folding, sorting and degradation

The correct processing, quality control and turnover of cellular RNA molecules are critical to many aspects in the expression of genetic information. In eukaryotes, two major pathways of mRNA decay exist and both pathways are initiated by poly(A) shortening of the mRNA. In the 5' to 3' pathway, this is followed by decapping which then permits the 5' to 3' exonucleolytic degradation of transcripts. In the 3' to 5' pathway, the exosome, a large multisubunit complex, plays a key role. The exosome exists in archaeal cells, too. In bacteria, endoribonuclease E, a key enzyme involved in RNA decay and processing, organizes a protein complex called degradosome. RNase E or R interacts with the phosphate-dependent exoribonuclease polynucleotide phosphorylase, DEAD-box helicases, and additional factors in the RNA-degrading complex.

[Genes]
- eno (HQ865_00610): phosphopyruvate hydratase [K01689; EC 4.2.1.11]
- pnp (HQ865_06735): polyribonucleotide nucleotidyltransferase [K00962; EC 2.7.7.8]
- HQ865_00590: DEAD/DEAH box helicase [K11927; EC 5.6.2.7]
- HQ865_09995: DEAD/DEAH box helicase [K11927; EC 5.6.2.7]
- HQ865_10470: DEAD/DEAH box helicase [K11927; EC 5.6.2.7]
- HQ865_11395: DEAD/DEAH box helicase [K11927; EC 5.6.2.7]
- rnr (HQ865_02490): ribonuclease R [K12573; EC 3.1.13.1]
- HQ865_23045: DEAD/DEAH box helicase [K05592; EC 5.6.2.7]
- HQ865_02925: RecQ family ATP-dependent DNA helicase [K03654; EC 5.6.2.4]
- recQ (HQ865_08990): DNA helicase RecQ [K03654; EC 5.6.2.4]
- recQ (HQ865_21165): DNA helicase RecQ [K03654; EC 5.6.2.4]
- rho (HQ865_12385): transcription termination factor Rho [K03628]
- rny (HQ865_18705): ribonuclease Y [K18682; EC 3.1.-.-]
- pfkA (HQ865_11580): 6-phosphofructokinase [K00850; EC 2.7.1.11]
- pfkA (HQ865_24545): 6-phosphofructokinase [K00850; EC 2.7.1.11]
- dnaK (HQ865_16490): molecular chaperone DnaK [K04043]
- groL (HQ865_00420): chaperonin GroEL [K04077; EC 5.6.1.7]
- ppk1 (HQ865_05710): polyphosphate kinase 1 [K00937; EC 2.7.4.1]
- ppk1 (HQ865_14510): polyphosphate kinase 1 [K00937; EC 2.7.4.1]
- HQ865_17350: HD domain-containing protein [K00970; EC 2.7.7.19]
